Organism: Lolium perenne
Source: MapMan bin assignment (PLAZA 5.0)

Genes assigned to this bin (14):
V3.Lp_chr7_0.1G4922, V3.Lp_chr7_0.1G1164, V3.Lp_chr7_0.1G10082, V3.Lp_chr2_0G10590, V3.Lp_chr5_0G16328, V3.Lp_chr5_0G14902, V3.Lp_chr4_0G6292, V3.Lp_chr7_0.1G2876, V3.Lp_chr4_0G24074, V3.Lp_chr7_0.1G3968, V3.Lp_chr5_0G15944, V3.Lp_chr2_0G14222, V3.Lp_chr6_0G14232, V3.Lp_chr3_0G22396

MapMan bin: External stimuli response > light > UV-A/blue light > cryptochrome-mediated photoperception > transcriptional regulator (CIB)
Identifier: 26.1.2.1.2
Parent bin: External stimuli response > light > UV-A/blue light > cryptochrome-mediated photoperception
